IMP biosynthesis via salvage pathway in Gambusia affinis

Class: Purine metabolism. Proteins placed by automatic annotation (unreviewed entries).

Sub-pathway: IMP from AMP
Step 1 of 1: AMP deaminase (EC 3.5.4.6). Genes: CCH79_00011820 (A0A315VN33), CCH79_00010690 (A0A315W5K4)
  AMP + H2O + H(+) = IMP + NH4(+) [RHEA:14777]

Sub-pathway: IMP from hypoxanthine
Step 1 of 1: hypoxanthine phosphoribosyltransferase (EC 2.4.2.8). Genes: CCH79_00012330 (A0A315UTM2)
  IMP + diphosphate = hypoxanthine + 5-phospho-alpha-D-ribose 1-diphosphate [RHEA:17973]

Not placed at a step:
Other members. Genes: CCH79_00010376 (A0A315V2A9), CCH79_00018956 (A0A315VIL7)
